Redox homeostasis > ascorbate-based redox regulation > cyt-b561 electron shuttle hemoprotein (CYBASC)
Zea mays, MapMan bin assignment (MapMan store resource 537)

Identifier: 10.5.7
Parent bin: Redox homeostasis > ascorbate-based redox regulation

Genes assigned to this bin (6):
LOC100194390, LOC100216802, LOC100273232, LOC103643908, LOC103654438, ZCYB
